NAD(+) biosynthesis in Nakamurella antarctica

Class: Cofactor biosynthesis. Proteins placed by automatic annotation (unreviewed entries).

Sub-pathway: nicotinate D-ribonucleotide from nicotinate
Step 1 of 1: nicotinate phosphoribosyltransferase (EC 6.3.4.21). Genes: EH165_09540 (A0A3G8ZNG6)
  5-phospho-alpha-D-ribose 1-diphosphate + nicotinate + ATP + H2O = nicotinate beta-D-ribonucleotide + ADP + phosphate + diphosphate [RHEA:36163]

Sub-pathway: deamido-NAD(+) from nicotinate D-ribonucleotide
Step 1 of 1: nicotinate-nucleotide adenylyltransferase (EC 2.7.7.18). Genes: nadD (EH165_10180, A0A3G8ZZ00)
  nicotinate beta-D-ribonucleotide + ATP + H(+) = deamido-NAD(+) + diphosphate [RHEA:22860]

Sub-pathway: NAD(+) from deamido-NAD(+) (L-Gln route)
Step 1 of 1: NAD(+) synthase (glutamine-hydrolyzing) (EC 6.3.5.1). Genes: nadE (EH165_08775, A0A3G8ZQH8)
  deamido-NAD(+) + L-glutamine + ATP + H2O = L-glutamate + AMP + diphosphate + NAD(+) + H(+) [RHEA:24384]
